3-deoxy-D-manno-octulosonate biosynthesis in Kordia algicida OT-1

Class: Carbohydrate biosynthesis. Proteins placed by automatic annotation (unreviewed entries).

Sub-pathway: 3-deoxy-D-manno-octulosonate from D-ribulose 5-phosphate
Step 2 of 3: 3-deoxy-8-phosphooctulonate synthase (EC 2.5.1.55). Genes: KAOT1_11221 (A9E3B7)
  D-arabinose 5-phosphate + phosphoenolpyruvate + H2O = 3-deoxy-alpha-D-manno-2-octulosonate-8-phosphate + phosphate [RHEA:14053]
